Propanoate metabolism - Pelolinea submarina
KEGG pathway psub00640
Organism: Pelolinea submarina (Prokaryotes > Bacteria > Chloroflexota > Pelolinea)
The steps and any description are KEGG's general ones. This genome's genes are matched to them by orthology.
Class: Metabolism > Carbohydrate metabolism

Propanoyl-CoA metabolism, propanoyl-CoA => succinyl-CoA (module M00741, partly present)
1) Propanoyl-CoA => (S)-Methylmalonyl-CoA. Reaction R01859. No gene is listed for this step.
2) (S)-Methylmalonyl-CoA <=> (R)-Methylmalonyl-CoA. (R)-Methylmalonyl-CoA <=> (S)-Methylmalonyl-CoA (R02765, EC 5.1.99.1). Catalysed by methylmalonyl-CoA/ethylmalonyl-CoA epimerase: Pelsub_P2370.
3) (R)-Methylmalonyl-CoA <=> Succinyl-CoA (R00833, EC 5.4.99.2). Catalysed by methylmalonyl-CoA mutase, N-terminal domain: Pelsub_P2371; methylmalonyl-CoA mutase, C-terminal domain: Pelsub_P0526.

Further reactions
(Z)-But-2-ene-1,2,3-tricarboxylate <=> (2S,3R)-3-Hydroxybutane-1,2,3-tricarboxylate. (2S,3R)-3-Hydroxybutane-1,2,3-tricarboxylate <=> (Z)-But-2-ene-1,2,3-tricarboxylate + H2O (R04425, EC 4.2.1.99). Catalysed by aconitate hydratase A / 2-methylisocitrate dehydratase: Pelsub_P2846.
Propanoyl-CoA <=> Propionyladenylate. Propionyladenylate + CoA <=> AMP + Propanoyl-CoA (R00926, EC 6.2.1.1). Catalysed by acetyl-CoA synthetase: Pelsub_P2717.
Propionyladenylate <=> Propanoate. ATP + Propanoate <=> Diphosphate + Propionyladenylate (R01354, EC 6.2.1.1). Catalysed by acetyl-CoA synthetase: Pelsub_P2717.
Propanoate <=> Propanoyl-CoA. ATP + Propanoate + CoA <=> ADP + Orthophosphate + Propanoyl-CoA (R00920, EC 6.2.1.13). Catalysed by acetate---CoA ligase (ADP-forming): Pelsub_P1638, Pelsub_P1842.
Thiamin diphosphate + 2-Oxobutanoate => 2-(alpha-Hydroxypropyl)thiamine diphosphate. 2-Oxobutanoate + Thiamin diphosphate <=> 2-(alpha-Hydroxypropyl)thiamine diphosphate + CO2 (R10996, EC 1.2.4.4). Catalysed by 2-oxoisovalerate dehydrogenase E1 component: Pelsub_P0234, Pelsub_P0923.
2-(alpha-Hydroxypropyl)thiamine diphosphate + Enzyme N6-(lipoyl)lysine <=> Enzyme N6-(S-propyldihydrolipoyl)lysine + Thiamin diphosphate (R10997, EC 1.2.4.4). Catalysed by 2-oxoisovalerate dehydrogenase E1 component: Pelsub_P0234, Pelsub_P0923.
Enzyme N6-(dihydrolipoyl)lysine => Enzyme N6-(lipoyl)lysine. Enzyme N6-(dihydrolipoyl)lysine + NAD+ <=> Enzyme N6-(lipoyl)lysine + NADH + H+ (R07618, EC 1.8.1.4). Catalysed by dihydrolipoyl dehydrogenase: Pelsub_P0052, Pelsub_P0152, Pelsub_P0235.
Acetyl-CoA => Malonyl-CoA. ATP + Acetyl-CoA + HCO3- <=> ADP + Orthophosphate + Malonyl-CoA (R00742, EC 6.4.1.2). Catalysed by acetyl-CoA carboxylase, biotin carboxylase subunit: Pelsub_P0863.
Succinate <=> Succinyl-CoA. ATP + Succinate + CoA <=> ADP + Orthophosphate + Succinyl-CoA (R00405, EC 6.2.1.5). Catalysed by succinyl-CoA synthetase alpha subunit: Pelsub_P1953; succinyl-CoA synthetase beta subunit: Pelsub_P1954.
2-Hydroxybutanoic acid <=> 2-Oxobutanoate. 2-Hydroxybutanoic acid + NAD+ <=> 2-Oxobutanoate + NADH + H+ (R01000, EC 1.1.1.27). Catalysed by L-lactate dehydrogenase: Pelsub_P0911.
